Protein biosynthesis > organelle machinery > mitochondrial ribosome > mitochondrial ribosome-associated proteins
Punica granatum, MapMan bin assignment (PLAZA 5.0)

Identifier: 17.7.1.3
Parent bin: Protein biosynthesis > organelle machinery > mitochondrial ribosome
Child terms with annotated genes: Protein biosynthesis > organelle machinery > mitochondrial ribosome > mitochondrial ribosome-associated proteins > regulatory protein (PNM1) (1); Protein biosynthesis > organelle machinery > mitochondrial ribosome > mitochondrial ribosome-associated proteins > regulatory protein (PPR336) (1); Protein biosynthesis > organelle machinery > mitochondrial ribosome > mitochondrial ribosome-associated proteins > ribosome biogenesis GTPase (SIN2) (1)

Protein biosynthesis > organelle machinery > mitochondrial ribosome > mitochondrial ribosome-associated proteins > regulatory protein (PNM1) (1):
- PGR044G2646

Protein biosynthesis > organelle machinery > mitochondrial ribosome > mitochondrial ribosome-associated proteins > regulatory protein (PPR336) (1):
PGR042G1315

Protein biosynthesis > organelle machinery > mitochondrial ribosome > mitochondrial ribosome-associated proteins > ribosome biogenesis GTPase (SIN2) (1):
PGR142G2008
